# Cysteine and methionine metabolism - Staphylococcus nepalensis
KEGG pathway snl00270
Organism: Staphylococcus nepalensis (Prokaryotes > Bacteria > Bacilli > Staphylococcus)
Genes are placed on KEGG's reference pathway by orthology. The organism may not use every step.
Class: Metabolism > Amino acid metabolism

Cysteine and methionine are sulfur-containing amino acids. Cysteine is synthesized from serine through different pathways in different organism groups. In bacteria and plants, cysteine is converted from serine (via acetylserine) by transfer of hydrogen sulfide. In animals, methionine-derived homocysteine is used as sulfur source and its condensation product with serine (cystathionine) is converted to cysteine. Cysteine is metabolized to pyruvate in multiple routes. Methionine is an essential amino acid, which animals cannot synthesize. In bacteria and plants, methionine is synthesized from aspartate. S-Adenosylmethionine (SAM), synthesized from methionine and ATP, is a methyl group donor in many important transfer reactions including DNA methylation for regulation of gene expression. SAM may also be used to regenerate methionine in the methionine salvage pathway.

[Methionine biosynthesis, aspartate => homoserine => methionine (module M00017, complete in this genome)]
Step 1: L-Aspartate => 4-Phospho-L-aspartate. ATP + L-Aspartate <=> ADP + 4-Phospho-L-aspartate (R00480, EC 2.7.2.4). Catalysed by aspartate kinase: BJD96_07325, BJD96_08035.
Step 2: 4-Phospho-L-aspartate => L-Aspartate 4-semialdehyde. L-Aspartate 4-semialdehyde + Orthophosphate + NADP+ <=> 4-Phospho-L-aspartate + NADPH + H+ (R02291, EC 1.2.1.11). Catalysed by aspartate-semialdehyde dehydrogenase: BJD96_07320.
Step 3: L-Aspartate 4-semialdehyde <=> L-Homoserine. L-Homoserine + NAD+ <=> L-Aspartate 4-semialdehyde + NADH + H+ (R01773, EC 1.1.1.3). Catalysed by homoserine dehydrogenase: BJD96_08030. Alternatively: L-Homoserine + NADP+ <=> L-Aspartate 4-semialdehyde + NADPH + H+ (R01775, EC 1.1.1.3). Catalysed by homoserine dehydrogenase: BJD96_08030.
Step 4: L-Homoserine <=> O-Succinyl-L-homoserine. Succinyl-CoA + L-Homoserine <=> CoA + O-Succinyl-L-homoserine (R01777, EC 2.3.1.46). Catalysed by homoserine O-acetyltransferase/O-succinyltransferase: BJD96_00060.
Step 5: O-Succinyl-L-homoserine => L-Cystathionine. O-Succinyl-L-homoserine + L-Cysteine <=> L-Cystathionine + Succinate (R03260, EC 2.5.1.48). Catalysed by cystathionine gamma-synthase: BJD96_13625.
Step 6: From the product of step 3: L-Homoserine => O-Phospho-L-homoserine. ATP + L-Homoserine <=> ADP + O-Phospho-L-homoserine (R01771, EC 2.7.1.39). Catalysed by homoserine kinase: BJD96_08020.
Step 7: O-Phospho-L-homoserine => L-Cystathionine. Reaction R13363. No gene is listed for this step.
Step 8: L-Cystathionine => L-Homocysteine. L-Cystathionine + H2O <=> L-Homocysteine + Ammonia + Pyruvate (R01286, EC 4.4.1.13). Catalysed by cysteine-S-conjugate beta-lyase: BJD96_13630; cysteine-S-conjugate beta-lyase: BJD96_01210.
Step 9: L-Homocysteine => L-Methionine. 5-Methyltetrahydrofolate + L-Homocysteine <=> Tetrahydrofolate + L-Methionine (R00946, EC 2.1.1.13). Catalysed by methionine synthase / methylenetetrahydrofolate reductase (NADH): BJD96_13635. Alternatively: 5-Methyltetrahydropteroyltri-L-glutamate + L-Homocysteine <=> Tetrahydropteroyltri-L-glutamate + L-Methionine (R04405, EC 2.1.1.14). Catalysed by 5-methyltetrahydropteroyltriglutamate--homocysteine methyltransferase: BJD96_13640.

[Cysteine biosynthesis, serine => cysteine (module M00021, complete in this genome)]
Step 1: L-Serine <=> O-Acetyl-L-serine. L-Serine + Acetyl-CoA <=> O-Acetyl-L-serine + CoA (R00586, EC 2.3.1.30). Catalysed by serine O-acetyltransferase: BJD96_12390.
Step 2: O-Acetyl-L-serine + Hydrogen sulfide => L-Cysteine. O-Acetyl-L-serine + Hydrogen sulfide <=> L-Cysteine + Acetate (R00897, EC 2.5.1.47). Catalysed by cysteine synthase: BJD96_12550.

[Cysteine biosynthesis, methionine => cysteine (module M00609, partly present)]
Step 1: L-Methionine => S-Adenosyl-L-methionine. Orthophosphate + Diphosphate + S-Adenosyl-L-methionine <=> ATP + L-Methionine + H2O (R00177, EC 2.5.1.6). Catalysed by S-adenosylmethionine synthetase: BJD96_05465.
Step 2: S-Adenosyl-L-methionine => S-Adenosyl-L-homocysteine. Reaction R10404. No gene is listed for this step.
Step 3: S-Adenosyl-L-homocysteine => S-Ribosyl-L-homocysteine. S-Adenosyl-L-homocysteine + H2O <=> S-Ribosyl-L-homocysteine + Adenine (R00194, EC 3.2.2.9). Catalysed by adenosylhomocysteine nucleosidase: BJD96_06355.
Step 4: S-Ribosyl-L-homocysteine => L-Homocysteine. S-Ribosyl-L-homocysteine <=> (S)-4,5-Dihydroxypentane-2,3-dione + L-Homocysteine (R01291, EC 4.4.1.21). Catalysed by S-ribosylhomocysteine lyase: BJD96_04130.
Step 5: L-Homocysteine => L-Cystathionine. Reaction R10305. No gene is listed for this step.
Step 6: L-Cystathionine <=> L-Cysteine. Reaction R01001. No gene is listed for this step.

[Further reactions]
- 5'-Methylthioadenosine => 5-Methylthio-D-ribose. 5'-Methylthioadenosine + H2O <=> Adenine + 5-Methylthio-D-ribose (R01401, EC 3.2.2.9). Catalysed by adenosylhomocysteine nucleosidase: BJD96_06355.
- 5'-Methylthioadenosine => S-Methyl-5-thio-D-ribose 1-phosphate. 5'-Methylthioadenosine + Orthophosphate <=> Adenine + S-Methyl-5-thio-D-ribose 1-phosphate (R01402, EC 2.4.2.28). Catalysed by purine-nucleoside/S-methyl-5'-thioadenosine phosphorylase / adenosine deaminase: BJD96_09105.
- 4-Methylthio-2-oxobutanoic acid <=> L-Methionine. L-Glutamine + 4-Methylthio-2-oxobutanoic acid <=> 2-Oxoglutaramate + L-Methionine (R12507, EC 2.6.1.117). Catalysed by L-glutamine---4-(methylsulfanyl)-2-oxobutanoate aminotransferase: BJD96_01915.
- Methanethiol => L-Methionine. O-Acetyl-L-homoserine + Methanethiol <=> L-Methionine + Acetate (R00651, EC 2.5.1.49). Catalysed by O-acetylhomoserine (thiol)-lyase: BJD96_01705.
- L-Homoserine => O-Acetyl-L-homoserine. Acetyl-CoA + L-Homoserine <=> CoA + O-Acetyl-L-homoserine (R01776, EC 2.3.1.31). Catalysed by homoserine O-acetyltransferase/O-succinyltransferase: BJD96_00060.
- O-Acetyl-L-homoserine => L-Homocysteine. O-Acetyl-L-homoserine + Hydrogen sulfide <=> L-Homocysteine + Acetate (R01287, EC 2.5.1.49). Catalysed by O-acetylhomoserine (thiol)-lyase: BJD96_01705.
- O-Acetyl-L-homoserine => L-Homocysteine. O-Acetyl-L-homoserine + Thiosulfate + Thioredoxin + H+ <=> L-Homocysteine + Sulfite + Thioredoxin disulfide + Acetate (R02026). Catalysed by cystathionine gamma-synthase: BJD96_13625; O-acetylhomoserine (thiol)-lyase: BJD96_01705.
- O-Acetyl-L-homoserine => L-Cystathionine. O-Acetyl-L-homoserine + L-Cysteine <=> L-Cystathionine + Acetate (R03217, EC 2.5.1.48). Catalysed by cystathionine gamma-synthase: BJD96_13625.
- O-Succinyl-L-homoserine => 2-Oxobutanoate. O-Succinyl-L-homoserine + H2O <=> 2-Oxobutanoate + Succinate + Ammonia (R00999, EC 2.5.1.48). Catalysed by cystathionine gamma-synthase: BJD96_13625.
- 2-Oxobutanoate <=> (S)-2-Aminobutanoate. (S)-2-Aminobutanoate + 2-Oxoglutarate <=> 2-Oxobutanoate + L-Glutamate (R10991, EC 2.6.1.42). Catalysed by branched-chain amino acid aminotransferase: BJD96_12110.
- O-Succinyl-L-homoserine => L-Homocysteine. O-Succinyl-L-homoserine + Hydrogen sulfide <=> L-Homocysteine + Succinate (R01288, EC 2.5.1.48). Catalysed by cystathionine gamma-synthase: BJD96_13625.
- L-Cysteine <=> Pyruvate. L-Cysteine + H2O <=> Hydrogen sulfide + Pyruvate + Ammonia (R00782, EC 4.4.1.13). Catalysed by cysteine-S-conjugate beta-lyase: BJD96_13630; cysteine-S-conjugate beta-lyase: BJD96_01210.
- Mercaptopyruvate => 3-Mercaptolactate. 3-Mercaptolactate + NAD+ <=> Mercaptopyruvate + NADH + H+ (R03104, EC 1.1.1.27). Catalysed by L-lactate dehydrogenase: BJD96_01670, BJD96_05570.
- D-Cysteine => Pyruvate. D-Cysteine + H2O <=> Hydrogen sulfide + Ammonia + Pyruvate (R01874, EC 4.4.1.15). Catalysed by D-cysteine desulfhydrase: BJD96_02115.
- L-Cystine => Thiocysteine. L-Cystine + H2O <=> Pyruvate + Ammonia + Thiocysteine (R02408, EC 4.4.1.13). Catalysed by cysteine-S-conjugate beta-lyase: BJD96_13630; cysteine-S-conjugate beta-lyase: BJD96_01210.
- L-Serine => Dehydroalanine. L-Serine <=> Dehydroalanine + H2O (R00590, EC 4.3.1.17). Catalysed by L-serine dehydratase: BJD96_08550, BJD96_08555.
- 3-Phosphonooxypyruvate <=> 3-Phospho-D-glycerate. 3-Phospho-D-glycerate + NAD+ <=> 3-Phosphonooxypyruvate + NADH + H+ (R01513, EC 1.1.1.95). Catalysed by D-3-phosphoglycerate dehydrogenase / 2-oxoglutarate reductase: BJD96_05755.
- O-Phospho-L-serine => L-Cysteine. O-Phospho-L-serine + Hydrogen sulfide <=> L-Cysteine + Orthophosphate (R07274, EC 2.5.1.47). Catalysed by cysteine synthase: BJD96_12550.
- L-Methionine S-oxide => L-Methionine. L-Methionine + Thioredoxin disulfide + H2O <=> L-Methionine S-oxide + Thioredoxin (R02025, EC 1.8.4.14). Catalysed by L-methionine (R)-S-oxide reductase: BJD96_05785.
- (2R)-3-Sulfolactate <=> 3-Sulfopyruvate. (2R)-3-Sulfolactate + NAD+ <=> 3-Sulfopyruvate + NADH + H+ (R07136, EC 1.1.1.37). Catalysed by malate dehydrogenase: BJD96_11405.

[Compounds on the reference map, across all species]
S-Adenosyl-L-methionine; S-Adenosyl-L-homocysteine; Pyruvate; L-Alanine; L-Aspartate; Glutathione; Sulfate; L-Serine; L-Methionine; Sulfite; L-Cysteine; 2-Oxobutanoate; L-Homocysteine; 5'-Methylthioadenosine; 3-Phospho-D-glycerate; L-Homoserine; Hydrogen sulfide; Methanethiol; L-Aspartate 4-semialdehyde; L-Cystine; L-Cysteate; 3-Sulfino-L-alanine; D-Cysteine; Mercaptopyruvate; O-Acetyl-L-serine; O-Phospho-L-serine; O-Acetyl-L-homoserine; O-Succinyl-L-homoserine; S-Adenosylmethioninamine; 4-Methylthio-2-oxobutanoic acid; 1-Aminocyclopropane-1-carboxylate; L-Homocystine; Thiocysteine; Dehydroalanine; L-Cystathionine; (S)-2-Aminobutanoate; L-Methionine S-oxide; 4-Phospho-L-aspartate; 5-Methylthio-D-ribose; N-Formylmethionine; 3-Phosphonooxypyruvate; S-Inosyl-L-homocysteine; S-Ribosyl-L-homocysteine; S-Methyl-5-thio-D-ribose 1-phosphate; S-Methyl-5-thio-D-ribulose 1-phosphate; Nicotianamine; Aminoacyl-L-methionine; S-Glutathionyl-L-cysteine; 3-Sulfinylpyruvate; 3-Sulfopyruvate; 3-Mercaptolactate; S-Sulfo-L-cysteine; Ethylene; 3-(Methylthio)propanoate; Sulfur dioxide; 1-Deoxy-D-xylulose 5-phosphate; HSO3-; (S)-3-Sulfolactate; (2R)-3-Sulfolactate; 1,2-Dihydroxy-5-(methylthio)pent-1-en-3-one; 2,3-Diketo-5-methylthiopentyl-1-phosphate; 2-Hydroxy-3-keto-5-methylthiopentenyl-1-phosphate; N-Acyl-L-homoserine lactone; 5'-S-Methyl-5'-thioinosine; gamma-L-Glutamyl-L-2-aminobutyrate; Ophthalmate; S-Methyl-1-thio-D-xylulose 5-phosphate

[Modules complete in this genome]
- Cysteine biosynthesis, serine => cysteine (M00021)
- Methionine biosynthesis, aspartate => homoserine => methionine (M00017)

[Related pathways]
- Glycolysis / Gluconeogenesis; Alanine, aspartate and glutamate metabolism; Glycine, serine and threonine metabolism; Valine, leucine and isoleucine biosynthesis; Taurine and hypotaurine metabolism; Glutathione metabolism; Pyruvate metabolism; Propanoate metabolism; Pantothenate and CoA biosynthesis; Terpenoid backbone biosynthesis; Sulfur metabolism
